Tetrahydrofolate biosynthesis in Cloacibacterium normanense

Class: Cofactor biosynthesis. Proteins placed by automatic annotation (unreviewed entries).

Sub-pathway: 2-amino-4-hydroxy-6-hydroxymethyl-7,8-dihydropteridine diphosphate from 7,8-dihydroneopterin triphosphate
Step 3 of 4: dihydroneopterin aldolase (EC 4.1.2.25). Genes: folB (BHF72_0228, A0A1E5UCM6)
  7,8-dihydroneopterin = 6-hydroxymethyl-7,8-dihydropterin + glycolaldehyde [RHEA:10540]

Sub-pathway: 5,6,7,8-tetrahydrofolate from 7,8-dihydrofolate
Step 1 of 1: dihydrofolate reductase (EC 1.5.1.3). Genes: BHF72_0287 (A0A1E5UD62)
  (6S)-5,6,7,8-tetrahydrofolate + NADP(+) = 7,8-dihydrofolate + NADPH + H(+) [RHEA:15009]

Not placed at a step:
Other members. Genes: folK (BHF72_1580, A0A1E5UGC5)
